Acarbose and validamycin biosynthesis - Streptomyces dengpaensis
KEGG pathway sdx00525
Organism: Streptomyces dengpaensis (Prokaryotes > Bacteria > Actinomycetota > Streptomyces)
Genes are placed on KEGG's reference pathway by orthology. The organism may not use every step.
Class: Metabolism > Biosynthesis of other secondary metabolites

## Reactions
* Acarbose => Acarbose 7IV-phosphate. ATP + Acarbose <=> ADP + Acarbose 7IV-phosphate (R11184, EC 2.7.1.187). Catalysed by acarbose 7IV-phosphotransferase: C4B68_04950.
* D-Glucose 1-phosphate => dTDP-glucose. dTTP + D-Glucose 1-phosphate <=> Diphosphate + dTDP-glucose (R02328, EC 2.7.7.24). Catalysed by glucose-1-phosphate thymidylyltransferase: C4B68_09655, rfbA (C4B68_14580).
* dTDP-glucose => dTDP-4-oxo-6-deoxy-D-glucose. dTDP-glucose <=> dTDP-4-oxo-6-deoxy-D-glucose + H2O (R06513, EC 4.2.1.46). Catalysed by dTDP-glucose 4,6-dehydratase: rfbB (C4B68_09660), rfbB (C4B68_14565).
